Organism: Linum usitatissimum
Source: FlaxCyc enzyme list, placed on PMN pathways by enzyme name (computationally predicted pathway/genome database)

Steps:
1. ammonium + L-glutamate + ATP => H+ + L-glutamine + ADP + phosphate (EC 6.3.1.2)
   enzyme: glutamine synthetase, encoded by LUS10010203.G, LUS10034016.G, LUS10017404.G, LUS10020909.G, LUS10020812.G, LUS10004037.G, LUS10014407.G, LUS10012536.G, LUS10023900.G, LUS10023905.G, LUS10023906.G, LUS10023904.G, LUS10023908.G, LUS10024005.G, LUS10001115.G, LUS10033799.G
2. L-glutamine + 2-oxoglutarate + NADH + H+ => 2 L-glutamate + NAD+ (EC 1.4.1.14)
   enzyme: glutamate synthase, encoded by LUS10019021.G, LUS10019020.G, LUS10000390.G

Genes (19): LUS10010203.G, LUS10034016.G, LUS10017404.G, LUS10020909.G, LUS10020812.G, LUS10004037.G, LUS10014407.G, LUS10012536.G, LUS10023900.G, LUS10023905.G, LUS10023906.G, LUS10023904.G, LUS10023908.G, LUS10024005.G, LUS10001115.G, LUS10033799.G, LUS10019021.G, LUS10019020.G, LUS10000390.G

Pathway name: ammonia assimilation cycle I

Identifier: PWY-6963
Synonyms: GS/GOGAT pathway
Pathway class: Ammonia Assimilation
Part of: superpathway of ammonia assimilation (plants)
Sub-pathways: L-glutamine biosynthesis I; L-glutamate biosynthesis IV
Evidence in the reference record: computational

Summary (from the reference record of this pathway):
The primary nitrogen assimilation routes in photosynthetic eukaryotes and prokaryotes are nitrogen fixation, nitrate assimilation, and ammonia assimilation. Ammonia is liberated by photorespiration, protein and amino acid metabolism, and the breakdown of nitrogen transport compounds. The rate of ammonia generation during photorespiration is about 10 times the rate of nitrate assimilation. The ammonia released from photorespiration is immediately re-assimilated via the ammonia assimilation cycle. The net result of this cycle is the conversion of one molecule of ammonia to one molecule of glutamate at the expense of one ATP molecule. The pathway includes two steps catalyzed by glutamine synthetase (GS) and glutamate synthase (also known as glutamine oxoglutarate aminotansferase or GOGAT), and thus is often referred to as the GS/GOGAT pathway. Two types of GOGAT are known in photosynthetic organisms - NADH-dependent, and ferredoxin-dependent. NADH-GOGAT is found in the nucleus of vascular plants, fungi, and diatoms. The ferredoxin-dependent enzyme is only found in Cyanobacteria and photosynthetic eukaryotes (see ammonia assimilation cycle II). An NADPH-dependent version of GOGAT is found in non-photosynthetic bacteria and archaea (see ammonia assimilation cycle III).
